Folate Metabolism in Brucella melitensis bv 1 str 16M
Subsystem of EMBL GEMs Brucella melitensis bv 1 str 16M, a genome-scale metabolic model of Brucella melitensis bv 1 str 16M. It holds 9 reactions and 6 genes.
The model file names no subsystems; reactions are grouped by the subsystem or pathway that their identifiers have in BiGG, VMH, KEGG or MetaCyc, so a group may be only a fragment of its pathway.

reaction | equation | compartment | EC | gene rule | PMID
GCALDD: Glycolaldehyde dehydrogenase | Glycolaldehyde + H2O + NAD+ => Glycolate + 2 H+ + NADH | cytosol | 1.2.1.21 | WP_002965108.1 | -
HPPK: 2-amino-4-hydroxy-6-hydroxymethyldihydropteridine diphosphokinase | ATP + 2 Amino 4 hydroxy 6 hydroxymethyl 7 8 dihydropteridine => AMP + H+ + 2 Amino 4 hydroxy 6 hydroxymethyl 7 8 dihydropteridine diphosphate | cytosol | - | - | -
FOLD3: Dihydropteroate synthase | 4-Aminobenzoate + 2 Amino 4 hydroxy 6 hydroxymethyl 7 8 dihydropteridine diphosphate => Dihydropteroate + Diphosphate | cytosol | 2.5.1.15 | WP_002964147.1 | -
MTHFD: Methylenetetrahydrofolate dehydrogenase (NADP) | 5,10-Methylenetetrahydrofolate + NADP+ <=> 5,10-Methenyltetrahydrofolate + NADPH | cytosol | 1.5.1.5 | WP_002967255.1 | -
MTHFC: Methenyltetrahydrofolate cyclohydrolase | H2O + 5,10-Methenyltetrahydrofolate <=> 10-Formyltetrahydrofolate + H+ | cytosol | 3.5.4.9 | WP_002967255.1 | -
FTHFD: Formyltetrahydrofolate deformylase | 10-Formyltetrahydrofolate + H2O => Formate + H+ + 5,6,7,8-Tetrahydrofolate | cytosol | 3.5.1.10 | WP_004682299.1 | -
MTHFD2i: Methylenetetrahydrofolate dehydrogenase  NAD | 5,10-Methylenetetrahydrofolate + NAD+ => 5,10-Methenyltetrahydrofolate + NADH | cytosol | 1.5.1.15 | WP_002965365.1 | -
DHFOR2: Dihydrofolate reductase | 7,8-Dihydrofolate + NADP+ <=> NADPH + Folate | cytosol | - | WP_002964507.1 | -
FOLR2: Folate reductase | NADPH + Folate => 7,8-Dihydrofolate + NADP+ | cytosol | 1.5.1.3 | WP_002964507.1 | -